Cationic antimicrobial peptide (CAMP) resistance - Azospira oryzae
KEGG pathway dsu01503
Organism: Azospira oryzae (Prokaryotes > Bacteria > Betaproteobacteria > Azospira)
The steps and any description are KEGG's general ones. This genome's genes are matched to them by orthology.
Class: Human Diseases > Drug resistance: antimicrobial

[Interactions and regulation (reference wiring, genes placed by orthology)]
Dsui_1872 [acrA]/Dsui_1556 [acrA] binds Dsui_1555 [acrB]/Dsui_1871 [acrB].
The complex of Dsui_1872 [acrA]/Dsui_1556 [acrA] + Dsui_1555 [acrB]/Dsui_1871 [acrB] binds Dsui_0405 [tolC]/Dsui_2875 [tolC].
Dsui_2682 [lpxA] activates KDO2-lipid A.

[Genes]
Dsui_2912: putative xylanase/chitin deacetylase [K13014; EC 3.5.1.-]
Dsui_1619: putative membrane-associated, metal-dependent hydrolase [K03760; EC 2.7.8.43]
Dsui_2331: heat shock protein [K06079]
Dsui_0793: N-acetylmuramoyl-L-alanine amidase [K01448; EC 3.5.1.28]
Dsui_3500: N-acetylmuramoyl-L-alanine amidase [K01448; EC 3.5.1.28]
Dsui_1669: trypsin-like serine protease with C-terminal PDZ domain [K04771; EC 3.4.21.107]
Dsui_2455: periplasmic serine protease, Do/DeqQ family [K04771; EC 3.4.21.107]
Dsui_1606: periplasmic serine protease, Do/DeqQ family [K04771; EC 3.4.21.107]
Dsui_0675: putative dithiol-disulfide isomerase involved in polyketide biosynthesis [K03673; EC 1.8.4.15]
Dsui_1872: RND family efflux transporter, MFP subunit [K03585]
Dsui_1556: RND family efflux transporter, MFP subunit [K03585]
Dsui_1555: cation/multidrug efflux pump [K18138]
Dsui_1871: hydrophobe/amphiphile efflux-1 (HAE1) family transporter [K18138]
Dsui_0405: type I secretion outer membrane protein, TolC family [K12340]
Dsui_2875: outer membrane protein [K12340]
Dsui_2682: acyl-(acyl-carrier-protein)--UDP-N-acetylglucosamine O-acyltransferase [K00677; EC 2.3.1.129]
